Translation factors in Pollutimonas thiosulfatoxidans YE3

Genome GCF_004022565.1 (Betaproteobacteria); 12 of 21 orthologous groups present.

- TufA, Translation elongation factor EF-Tu, a GTPase (COG0050): CKA81_RS14445 (WP_128355916.1, 396 aa), CKA81_RS14525 (WP_128355930.1, 396 aa)
- Pth, Peptidyl-tRNA hydrolase (COG0193; EC 3.1.1.29): CKA81_RS00605 (WP_128353557.1, 199 aa)
- PrfA, Protein chain release factor RF1 (COG0216): CKA81_RS11435 (WP_128355396.1, 359 aa)
- Efp, Translation elongation factor P (EF-P)/translation initiation factor 5A (eIF-5A) (COG0231): CKA81_RS08175 (WP_128354870.1, 185 aa)
- Tsf, Translation elongation factor EF-Ts (COG0264): CKA81_RS06095 (WP_128354499.1, 292 aa)
- InfC, Translation initiation factor IF-3 (COG0290): CKA81_RS05120 (WP_228255831.1, 188 aa)
- InfA, Translation initiation factor IF-1 (COG0361): CKA81_RS13420 (WP_013744218.1, 85 aa), CKA81_RS14680 (WP_014752489.1, 72 aa)
- FusA, Translation elongation factor EF-G, a GTPase (COG0480): CKA81_RS14520 (WP_128355929.1, 700 aa)
- InfB, Translation initiation factor IF-2, a GTPase (COG0532): CKA81_RS07975 (WP_128354831.1, 988 aa)
- PrfB, Protein chain release factor PrfB (COG1186): CKA81_RS04110 (WP_128354173.1, 367 aa), CKA81_RS05705 (WP_128356610.1, 139 aa)
- eRF1, Peptide chain release factor 1 (eRF1) (COG1503): CKA81_RS16255 (WP_128356239.1, 385 aa)
- PrfC, Peptide chain release factor RF-3 (COG4108): CKA81_RS13970 (WP_128355831.1, 535 aa)
Not found in this genome: SUI1 (COG0023), SUI2 (COG1093), GCD2 (COG1184), GCD7 (COG1601), TIF6 (COG1976), EFB1 (COG2092), SelB (COG3276), TEF1 (COG5256), GCD11 (COG5257)
